Pantothenate/CoA biosynthesis in Haliscomenobacter hydrossis DSM 1100

Genome GCF_000212735.1 (Bacteroidota); 7 of 13 orthologous groups present.

- PanB, Ketopantoate hydroxymethyltransferase (COG0413; EC 2.1.2.11): HALHY_RS30950 (WP_013768522.1, 271 aa)
  (6R)-5,10-methylene-5,6,7,8-tetrahydrofolate + 3-methyl-2-oxobutanoate + H2O = 2-dehydropantoate + (6S)-5,6,7,8-tetrahydrofolate
- PanD, Aspartate 1-decarboxylase (COG0853; EC 4.1.1.11): HALHY_RS16965 (WP_013765776.1, 116 aa)
  L-aspartate + H(+) = beta-alanine + CO2
- GadA, Aspartate 1-decarboxylase (COG0076; EC 4.1.1.11): HALHY_RS01085 (WP_013762692.1, 487 aa), HALHY_RS06695 (WP_013763778.1, 488 aa), HALHY_RS19345 (WP_013766240.1, 468 aa), HALHY_RS21395 (WP_013766651.1, 507 aa)
  L-aspartate + H(+) = beta-alanine + CO2
- PanC, Pantothenate synthetase (pantoate--beta-alanine ligase, AMP-forming) (COG0414; EC 6.3.2.1): HALHY_RS13245 (WP_013765051.1, 284 aa)
  (R)-pantoate + beta-alanine + ATP = (R)-pantothenate + AMP + diphosphate + H(+)
- CoaBC, Phosphopantothenoylcysteine synthetase (COG0452; EC 4.1.1.36;EC 6.3.2.5): HALHY_RS13705 (WP_013765141.1, 397 aa)
  N-[(R)-4-phosphopantothenoyl]-L-cysteine + H(+) = (R)-4'-phosphopantetheine + CO2; (R)-4'-phosphopantothenate + L-cysteine + CTP = N-[(R)-4-phosphopantothenoyl]-L-cysteine + CMP + diphosphate + H(+)
- CoaD, Phosphopantetheine adenylyltransferase (COG0669; EC 2.7.7.3): HALHY_RS23255 (WP_013767013.1, 152 aa)
  (R)-4'-phosphopantetheine + ATP + H(+) = 3'-dephospho-CoA + diphosphate
- CoaE, Dephospho-CoA kinase (COG0237; EC 2.7.1.24): HALHY_RS28625 (WP_013768073.1, 195 aa)
  3'-dephospho-CoA + ATP = ADP + CoA + H(+)
Not found in this genome: PanE (COG1893), aPPS (COG1701), CoaA (COG1072), PanK (COG5146), PoK (COG1829), CAB4 (COG1019)
